Glycolate biosynthesis in Thioclava pacifica DSM 10166

Class: Organic acid metabolism. Proteins placed by automatic annotation (unreviewed entries).

Sub-pathway: glycolate from 2-phosphoglycolate
Step 1 of 1: phosphoglycolate phosphatase (EC 3.1.3.18). Genes: TP2_09900 (A0A074J2Z7)
  2-phosphoglycolate + H2O = glycolate + phosphate [RHEA:14369]
